D-glucarate degradation in Wenjunlia vitaminophila

Class: Carbohydrate acid metabolism. Proteins placed by automatic annotation (unreviewed entries).

Sub-pathway: 2,5-dioxopentanoate from D-glucarate
Step 2 of 2: 5-dehydro-4-deoxyglucarate dehydratase (EC 4.2.1.41). Genes: AQ490_03540 (A0A0T6LTV5)
  5-dehydro-4-deoxy-D-glucarate + H(+) = 2,5-dioxopentanoate + CO2 + H2O [RHEA:24608]
